Organism: Candidatus Phycosocius bacilliformis. Proteins placed by automatic annotation (unreviewed entries).

Sub-pathway: L-homocysteine from O-succinyl-L-homoserine
Step 1 of 1. Genes: metZ (PbB2_01533, A0A2P2E9Z5)
  O-succinyl-L-homoserine + hydrogen sulfide = L-homocysteine + succinate [RHEA:27826]

Sub-pathway: L-homoserine from L-aspartate
Step 1 of 3: aspartate kinase (EC 2.7.2.4). Genes: PbB2_01178 (A0A2P2E8Y7)
  L-aspartate + ATP = 4-phospho-L-aspartate + ADP [RHEA:23776]
Step 2 of 3: aspartate-semialdehyde dehydrogenase (EC 1.2.1.11). Genes: asd2 (PbB2_00369, A0A2P2E6M7)
  L-aspartate 4-semialdehyde + phosphate + NADP(+) = 4-phospho-L-aspartate + NADPH + H(+) [RHEA:24284]

Sub-pathway: L-methionine from L-homocysteine (MetH route)
Step 1 of 1: methionine synthase (EC 2.1.1.13). Genes: metH_2 (PbB2_00761, A0A2P2E7R1)
  (6S)-5-methyl-5,6,7,8-tetrahydrofolate + L-homocysteine = (6S)-5,6,7,8-tetrahydrofolate + L-methionine [RHEA:11172]

Sub-pathway: O-acetyl-L-homoserine from L-homoserine
Step 1 of 1: homoserine O-acetyltransferase (EC 2.3.1.31). Genes: metX (PbB2_01335, A0A2P2E9C3)
  L-homoserine + acetyl-CoA = O-acetyl-L-homoserine + CoA [RHEA:13701]

Not placed at a step:
Other members. Genes: hom (PbB2_00900, A0A2P2E856)

Pathway: L-methionine biosynthesis via de novo pathway (amino-acid biosynthesis) in Candidatus Phycosocius bacilliformis.
